Organism: Mus musculus (translated from human by orthology)

Regulation collected from pathway and interaction resources:
1. Ar (Androgen receptor) regulates transcription of [this gene product] [ARACNe-GTEx, HTRIdb, ReMap, DoRothEA confidence C; PMID 20610535]
2. Foxp3 (Forkhead box protein P3) regulates transcription of [this gene product] [HTRIdb; PMID 20554955]
3. Runx1 regulates transcription of [this gene product] [ARACNe-GTEx, PAZAR, ReMap, DoRothEA confidence B; PMID 20019798]
4. Binding partners, no direction known: Ap3m1 [HuRI, IntAct; PMID 25416956, 32296183]; Ddx6 [HINT, HuRI, IntAct; PMID 33961781, 27107012, 32296183]

Target: Sipa1l2
Identifier: Q80TE4
Protein name: Signal-induced proliferation-associated 1-like protein 2